Organism: Elaeis guineensis
Source: MapMan bin assignment (PLAZA 5.0)

Component (1):
p5.00_sc00036_p0036

Component (1):
p5.00_sc00036_p0061

Component (1):
p5.00_sc00530_p0004

Component (2):
p5.00_sc00026_p0058, p5.00_sc00638_p0006

Component (1):
p5.00_sc00076_p0060

MapMan bin: Protein biosynthesis > translation initiation > Pre-Initiation Complex (PIC) module > eIF2 Met-tRNA binding factor activity > eIF2-GDP recycling complex (eIF2B)
Identifier: 17.4.1.2.3
Parent bin: Protein biosynthesis > translation initiation > Pre-Initiation Complex (PIC) module > eIF2 Met-tRNA binding factor activity
Child terms with annotated genes: Protein biosynthesis > translation initiation > Pre-Initiation Complex (PIC) module > eIF2 Met-tRNA binding factor activity > eIF2-GDP recycling complex (eIF2B) > component eIF2B-alpha (1); Protein biosynthesis > translation initiation > Pre-Initiation Complex (PIC) module > eIF2 Met-tRNA binding factor activity > eIF2-GDP recycling complex (eIF2B) > component eIF2B-beta (1); Protein biosynthesis > translation initiation > Pre-Initiation Complex (PIC) module > eIF2 Met-tRNA binding factor activity > eIF2-GDP recycling complex (eIF2B) > component eIF2B-gamma (1); Protein biosynthesis > translation initiation > Pre-Initiation Complex (PIC) module > eIF2 Met-tRNA binding factor activity > eIF2-GDP recycling complex (eIF2B) > component eIF2B-delta (2); Protein biosynthesis > translation initiation > Pre-Initiation Complex (PIC) module > eIF2 Met-tRNA binding factor activity > eIF2-GDP recycling complex (eIF2B) > component eIF2B-epsilon (1)
